Fatty Acid Oxidation (Steareate) (SMP0376349)

Organism: Paraprevotella xylaniphila YIT 11841
Category: Metabolite Pathway / Metabolic
Propagated by homology from SMP0121353

Summary:
Fatty acid oxidation is also known as beta-oxidation. Fatty acids are an important energy source because they are anhydrous and can be reduced. Fatty acids are good sources of energy as they yield more energy than carbohydrates. The fatty acid oxidation pathway degrades fatty acids into acetyl-CoA under anaerobic and aerobic conditions. Enzymes of this pathway can process short and long chain fatty acids. The first step in the pathway is the conversion of acyl-CoA to enoyl-CoA. The pathway continues in a cycle, each turn removing two carbon atoms from the input acyl-CoA to produce acetyl-CoA. Each turn also produces NADH.

Reactions among these elements:
1. Stearoyl-CoA + Hydrogen Ion + an oxidized electron-transfer flavoprotein  => Reduced electron-transfer flavoprotein + (2E)-Octadecenoyl-CoA

Proteins:
3-oxoacyl-[acyl-carrier-protein] synthase 2

Genes in the diagram:
menB, HMPREF9442_00641, HMPREF9442_01514, HMPREF9442_02560

Compounds and other labels in the diagram:
(2E)-Octadecenoyl-CoA; 3-hydroxyoctadecanoyl-CoA; 3-Oxooctadecanoyl-CoA; Acetyl-CoA; Adenosine monophosphate; Adenosine triphosphate; an oxidized electron-transfer flavoprotein ; Coenzyme A; Fatty acid; Hydrogen Ion; NAD; NADH; Protein; Reduced electron-transfer flavoprotein; Stearic acid; Stearoyl-CoA; Water